VEGFA-VEGFR2 signaling (part 3 of 3)
Organism: Equus caballus. WikiPathways WP3888.
This pathway was inferred from Homo sapiens pathway WP3888.gpml (WP3888_r126337) with a 94.0% conversion rate.
Classified as: vascular endothelial growth factor signaling pathway; endothelial cell

- Kroll J et al. (2009) Inhibition of Rho-dependent kinases ROCK I/II activates VEGF-driven retinal neovascularization and sprouting angiogenesis. Am J Physiol Heart Circ Physiol. PMID 19181962
- Hao Q et al. (2012) Tyrosine phosphatase PTP-MEG2 negatively regulates vascular endothelial growth factor receptor signaling and function in endothelial cells. Am J Physiol Cell Physiol. PMID 22763125
- Ratcliffe KE et al. (2002) Sck is expressed in endothelial cells and participates in vascular endothelial growth factor-induced signaling. Oncogene. PMID 12214271
- Suehiro J et al. (2014) Genome-wide approaches reveal functional vascular endothelial growth factor (VEGF)-inducible nuclear factor ofactivated T cells (NFAT) c1 binding to angiogenesis-related genes in the endothelium. J Biol Chem. PMID 25157100
- Zhang Z et al. (2010) VEGF-dependent tumor angiogenesis requires inverse and reciprocal regulation of VEGFR1 and VEGFR2. Cell Death Differ. PMID 19834490
- Yamaoka-Tojo M et al. (2004) IQGAP1, a novel vascular endothelial growth factor receptor binding protein, is involved in reactive oxygen species--dependent endothelial migration and proliferation. Circ Res. PMID 15217908
- Kobayashi M et al. . PMID 16456544
- Lakshmikanthan S et al. (2011) Rap1 promotes VEGFR2 activation and angiogenesis by a mechanism involving integrin αvβ₃. Blood. PMID 21636859
- Dougher M et al. (1999) Autophosphorylation of KDR in the kinase domain is required for maximal VEGF-stimulated kinase activity and receptor internalization. Oncogene. PMID 10102632
- Lee M et al. (2011) Direct sensing of endothelial oxidants by vascular endothelial growth factor receptor-2 and c-Src. PLoS One. PMID 22145046
- Marumo T et al. (1999) Vascular endothelial growth factor activates nuclear factor-kappaB and induces monocyte chemoattractant protein-1 in bovine retinal endothelial cells. Diabetes. PMID 10331420
- Kusuhara S et al. (2012) Arhgef15 promotes retinal angiogenesis by mediating VEGF-induced Cdc42 activation and potentiating RhoJ inactivation in endothelial cells. PLoS One. PMID 23029280
- Liu X et al. (2011) Requirement of the nuclear localization of transcription enhancer factor 3 for proliferation, migration, tube formation, and angiogenesis induced by vascular endothelial growth factor. FASEB J. PMID 21169383
- Le Boeuf F et al. (2004) Regulation of vascular endothelial growth factor receptor 2-mediated phosphorylation of focal adhesion kinase by heat shock protein 90 and Src kinase activities. J Biol Chem. PMID 15247219
- Zhang L et al. (2015) Vascular endothelial growth factor increases GEnC permeability by affecting the distributions of occludin, ZO-1 and tight juction assembly. Eur Rev Med Pharmacol Sci. PMID 26221892
- Abdelsaid MA et al. (2013) Thioredoxin-interacting protein expression is required for VEGF-mediated angiogenic signal in endothelial cells. Antioxid Redox Signal. PMID 23718729
- Kim I et al. (2001) Vascular endothelial growth factor expression of intercellular adhesion molecule 1 (ICAM-1), vascular cell adhesion molecule 1 (VCAM-1), and E-selectin through nuclear factor-kappa B activation in endothelial cells. J Biol Chem. PMID 11108718
- Takahashi T et al. (1999) VEGF activates protein kinase C-dependent, but Ras-independent Raf-MEK-MAP kinase pathway for DNA synthesis in primary endothelial cells. Oncogene. PMID 10327068
- Stoletov KV et al. . PMID 15051508
- Fearnley GW et al. (2014) VEGF-A isoforms differentially regulate ATF-2-dependent VCAM-1 gene expression and endothelial-leukocyte interactions. Mol Biol Cell. PMID 24966171
- Jin H et al. . PMID 20826718
- Kashige N et al. . PMID 10688886
- . PMID 29051140
- Giorgetti-Peraldi S et al. (2001) The adapter protein, Grb10, is a positive regulator of vascular endothelial growth factor signaling. Oncogene. PMID 11494124
- Gu Y et al. (2003) Hematopoietic cell regulation by Rac1 and Rac2 guanosine triphosphatases. Science. PMID 14564009
- Ewan LC et al. (2006) Intrinsic tyrosine kinase activity is required for vascular endothelial growth factor receptor 2 ubiquitination, sorting and degradation in endothelial cells. Traffic. PMID 17004325
- Reihill JA et al. (2007) AMP-activated protein kinase mediates VEGF-stimulated endothelial NO production. Biochem Biophys Res Commun. PMID 17276402
- Murakami T et al. (2009) Occludin phosphorylation and ubiquitination regulate tight junction trafficking and vascular endothelial growth factor-induced permeability. J Biol Chem. PMID 19478092
- Bernatchez PN et al. (2001) Regulation of VEGF-induced endothelial cell PAF synthesis: role of p42/44 MAPK, p38 MAPK and PI3K pathways. Br J Pharmacol. PMID 11704645
- . PMID 28851877
- Neagoe PE et al. (2005) Vascular endothelial growth factor (VEGF)-A165-induced prostacyclin synthesis requires the activation of VEGF receptor-1 and -2 heterodimer. J Biol Chem. PMID 15637071
- Holmqvist K et al. (2004) The adaptor protein shb binds to tyrosine 1175 in vascular endothelial growth factor (VEGF) receptor-2 and regulates VEGF-dependent cellular migration. J Biol Chem. PMID 15026417
- Domigan CK et al. (2015) Autocrine VEGF maintains endothelial survival through regulation of metabolism and autophagy. J Cell Sci. PMID 25956888
- Chrzanowska-Wodnicka M et al. (2008) Defective angiogenesis, endothelial migration, proliferation, and MAPK signaling in Rap1b-deficient mice. Blood. PMID 17993608
- Colladel R et al. (2016) MULTIMERIN2 binds VEGF-A primarily via the carbohydrate chains exerting an angiostatic function and impairing tumor growth. Oncotarget. PMID 26655500
- . PMID 28418925
- Tran J et al. (1999) Marked induction of the IAP family antiapoptotic proteins survivin and XIAP by VEGF in vascular endothelial cells. Biochem Biophys Res Commun. PMID 10544009
- Favia A et al. (2014) VEGF-induced neoangiogenesis is mediated by NAADP and two-pore channel-2-dependent Ca2+ signaling. Proc Natl Acad Sci U S A. PMID 25331892
- Le Boeuf F et al. (2006) Phosphorylation of focal adhesion kinase (FAK) on Ser732 is induced by rho-dependent kinase and is essential for proline-rich tyrosine kinase-2-mediated phosphorylation of FAK on Tyr407 in response to vascular endothelial growth factor. Mol Biol Cell. PMID 16760434
- . PMID 29545238
- . PMID 29401587
- Usui T et al. (2002) Characterization of mac25/angiomodulin expression by high endothelial venule cells in lymphoid tissues and its identification as an inducible marker for activated endothelial cells. Int Immunol. PMID 12407018
- Ballmer-Hofer K et al. (2011) Neuropilin-1 promotes VEGFR-2 trafficking through Rab11 vesicles thereby specifying signal output. Blood. PMID 21586748
- Abdelsaid MA et al. (2012) S-glutathionylation of LMW-PTP regulates VEGF-mediated FAK activation and endothelial cell migration. J Cell Sci. PMID 22854047
- Gliki G et al. (2001) Vascular endothelial growth factor-induced prostacyclin production is mediated by a protein kinase C (PKC)-dependent activation of extracellular signal-regulated protein kinases 1 and 2 involving PKC-delta and by mobilization of intracellular Ca2+. Biochem J. PMID 11171046
- Suehiro J et al. (2010) Vascular endothelial growth factor activation of endothelial cells is mediated by early growth response-3. Blood. PMID 19965691
- . PMID 28183800
- Dayanir V et al. . PMID 11278468
- Cunningham SA et al. (1997) Interactions of FLT-1 and KDR with phospholipase C gamma: identification of the phosphotyrosine binding sites. Biochem Biophys Res Commun. PMID 9398617
- Taylor JM et al. (1999) Cytoskeletal changes induced by GRAF, the GTPase regulator associated with focal adhesion kinase, are mediated by Rho. J Cell Sci. PMID 9858476
- Côté MC et al. (2010) Regulation of vascular endothelial growth factor-induced endothelial cell migration by LIM kinase 1-mediated phosphorylation of annexin 1. J Biol Chem. PMID 20061392
- Fearnley GW et al. (2015) VEGF-A isoform-specific regulation of calcium ion flux, transcriptional activation and endothelial cell migration. Biol Open. PMID 25910937
- . PMID 29880492
- Ikeda S et al. . PMID 1569
- Pedram A et al. (1998) Extracellular signal-regulated protein kinase/Jun kinase cross-talk underlies vascular endothelial cell growth factor-induced endothelial cell proliferation. J Biol Chem. PMID 9756915
- Parenti A et al. (1998) Nitric oxide is an upstream signal of vascular endothelial growth factor-induced extracellular signal-regulated kinase1/2 activation in postcapillary endothelium. J Biol Chem. PMID 9461619
- Avraham HK et al. (2003) Vascular endothelial growth factor regulates focal adhesion assembly in human brain microvascular endothelial cells through activation of the focal adhesion kinase and related adhesion focal tyrosine kinase. J Biol Chem. PMID 12844492
- Abedi H et al. (1997) Vascular endothelial growth factor stimulates tyrosine phosphorylation and recruitment to new focal adhesions of focal adhesion kinase and paxillin in endothelial cells. J Biol Chem. PMID 9182576
- Abid MR et al. (2004) Vascular endothelial growth factor-mediated induction of manganese superoxide dismutase occurs through redox-dependent regulation of forkhead and IkappaB/NF-kappaB. J Biol Chem. PMID 15308628
- . PMID 12480817
- Inoki I et al. (2002) Connective tissue growth factor binds vascular endothelial growth factor (VEGF) and inhibits VEGF-induced angiogenesis. FASEB J. PMID 11744618
- Wang Y et al. (2011) Regulation of VEGF-induced endothelial cell migration by mitochondrial reactive oxygen species. Am J Physiol Cell Physiol. PMID 21653897
- Liao WX et al. (2010) Deciphering mechanisms controlling placental artery endothelial cell migration stimulated by vascular endothelial growth factor. Endocrinology. PMID 20463056
- Primo L et al. (2007) Essential role of PDK1 in regulating endothelial cell migration. J Cell Biol. PMID 17371830
- Pin AL et al. (2012) Annexin-1-mediated endothelial cell migration and angiogenesis are regulated by vascular endothelial growth factor (VEGF)-induced inhibition of miR-196a expression. J Biol Chem. PMID 22773844
- Cunningham SA et al. (1995) Interaction of the Flt-1 tyrosine kinase receptor with the p85 subunit of phosphatidylinositol 3-kinase. Mapping of a novel site involved in binding. J Biol Chem. PMID 7657594
- Schaller MD . PMID 20332118
- Hesser BA et al. (2004) Down syndrome critical region protein 1 (DSCR1), a novel VEGF target gene that regulates expression of inflammatory markers on activated endothelial cells. Blood. PMID 15016650
- Jiang BH et al. . PMID 18440854
- Qi JH et al. (2001) VEGF-induced activation of phosphoinositide 3-kinase is dependent on focal adhesion kinase. Exp Cell Res. PMID 11161716
- Soga N et al. (2001) Rho family GTPases regulate VEGF-stimulated endothelial cell motility. Exp Cell Res. PMID 11525641
- Hoeppner LH et al. (2015) RhoC maintains vascular homeostasis by regulating VEGF-induced signaling in endothelial cells. J Cell Sci. PMID 26136364
- Lanahan AA et al. (2010) VEGF receptor 2 endocytic trafficking regulates arterial morphogenesis. Dev Cell. PMID 20434959
- Heo SH et al. (2010) Expression profiling of ETS and MMP factors in VEGF-activated endothelial cells: role of MMP-10 in VEGF-induced angiogenesis. J Cell Physiol. PMID 20432469
- Rusnak F et al. . PMID 11015619
- Chidiac R et al. (2016) Comparative Phosphoproteomics Analysis of VEGF and Angiopoietin-1 Signaling Reveals ZO-1 as a Critical Regulator of Endothelial Cell Proliferation. Mol Cell Proteomics. PMID 26846344
- Chen XL et al. (2012) VEGF-induced vascular permeability is mediated by FAK. Dev Cell. PMID 22264731
- Tawa H et al. (2010) Role of afadin in vascular endothelial growth factor- and sphingosine 1-phosphate-induced angiogenesis. Circ Res. PMID 20413783
- Guertin DA et al. . PMID 17613433
- Huang Y et al. (2006) The angiogenic function of nucleolin is mediated by vascular endothelial growth factor and nonmuscle myosin. Blood. PMID 16403913
- Stoletov KV et al. (2004) Nck and Crk mediate distinct VEGF-induced signaling pathways that serve overlapping functions in focal adhesion turnover and integrin activation. Exp Cell Res. PMID 15051508
- Liu X et al. (2008) Transcription enhancer factor 3 (TEF3) mediates the expression of Down syndrome candidate region 1 isoform 1 (DSCR1-1L) in endothelial cells. J Biol Chem. PMID 18840614
- Ito N et al. (1998) Identification of vascular endothelial growth factor receptor-1 tyrosine phosphorylation sites and binding of SH2 domain-containing molecules. J Biol Chem. PMID 9722576
- Alexander RA et al. (2012) VEGF-induced endothelial cell migration requires urokinase receptor (uPAR)-dependent integrin redistribution. Cardiovasc Res. PMID 22287577
- Laramée M et al. (2007) The scaffolding adapter Gab1 mediates vascular endothelial growth factor signaling and is required for endothelial cell migration and capillary formation. J Biol Chem. PMID 17178724
- Eriksson A et al. (2003) Small GTP-binding protein Rac is an essential mediator of vascular endothelial growth factor-induced endothelial fenestrations and vascular permeability. Circulation. PMID 12654612
- Koch S et al. . PMID 21711246
- Sun Z et al. (2012) VEGFR2 induces c-Src signaling and vascular permeability in vivo via the adaptor protein TSAd. J Exp Med. PMID 22689825
- Dance M et al. (2006) The adaptor protein Gab1 couples the stimulation of vascular endothelial growth factor receptor-2 to the activation of phosphoinositide 3-kinase. J Biol Chem. PMID 16787925
- Sahni A et al. (2000) Vascular endothelial growth factor binds to fibrinogen and fibrin and stimulates endothelial cell proliferation. Blood. PMID 11090059
- Arcondéguy T et al. (2013) VEGF-A mRNA processing, stability and translation: a paradigm for intricate regulation of gene expression at the post-transcriptional level. Nucleic Acids Res. PMID 23851566
- Garrett TA et al. (2007) VEGF-induced Rac1 activation in endothelial cells is regulated by the guanine nucleotide exchange factor Vav2. Exp Cell Res. PMID 17686471
- Jho D et al. (2005) Angiopoietin-1 opposes VEGF-induced increase in endothelial permeability by inhibiting TRPC1-dependent Ca2 influx. Circ Res. PMID 15920022
- Mariappan MM et al. (2005) Phospholipase Cgamma-Erk Axis in vascular endothelial growth factor-induced eukaryotic initiation factor 4E phosphorylation and protein synthesis in renal epithelial cells. J Biol Chem. PMID 15919658
- Bhattacharya R et al. (2008) Src homology 2 (SH2) domain containing protein tyrosine phosphatase-1 (SHP-1) dephosphorylates VEGF Receptor-2 and attenuates endothelial DNA synthesis, but not migration*. J Mol Signal. PMID 18377662
- Combs MD et al. (2009) VEGF and RANKL regulation of NFATc1 in heart valve development. Circ Res. PMID 19661463
- Roux PP et al. (2004) Tumor-promoting phorbol esters and activated Ras inactivate the tuberous sclerosis tumor suppressor complex via p90 ribosomal S6 kinase. Proc Natl Acad Sci U S A. PMID 15342917
- Maiti D et al. . PMID 18450586
- Wilhelm SM et al. (2004) BAY 43-9006 exhibits broad spectrum oral antitumor activity and targets the RAF/MEK/ERK pathway and receptor tyrosine kinases involved in tumor progression and angiogenesis. Cancer Res. PMID 15466206
- . PMID 28927665
- Wang S et al. (2015) Regulation of endothelial cell proliferation and vascular assembly through distinct mTORC2 signaling pathways. Mol Cell Biol. PMID 25582201
- Fujio Y et al. (1999) Akt mediates cytoprotection of endothelial cells by vascular endothelial growth factor in an anchorage-dependent manner. J Biol Chem. PMID 10347193
- Uhrin P et al. (2013) uPAR: a modulator of VEGF-induced angiogenesis. Cell Adh Migr. PMID 23076213
- . PMID 28289053
- Li SM et al. (2010) Rac1-dependent intracellular superoxide formation mediates vascular endothelial growth factor-induced placental angiogenesis in vitro. Endocrinology. PMID 20844008
- Koh W et al. . PMID 19435802
- Minami T et al. (2004) Vascular endothelial growth factor- and thrombin-induced termination factor, Down syndrome critical region-1, attenuates endothelial cell proliferation and angiogenesis. J Biol Chem. PMID 15448146
- Zeng H et al. (2002) KDR stimulates endothelial cell migration through heterotrimeric G protein Gq/11-mediated activation of a small GTPase RhoA. J Biol Chem. PMID 12244099
- Wu RF et al. (2003) Vascular endothelial growth factor causes translocation of p47phox to membrane ruffles through WAVE1. J Biol Chem. PMID 12855698
- Hayashi H et al. (2009) FHL-2 suppresses VEGF-induced phosphatidylinositol 3-kinase/Akt activation via interaction with sphingosine kinase-1. Arterioscler Thromb Vasc Biol. PMID 19325137
- Serrels B et al. (2007) Focal adhesion kinase controls actin assembly via a FERM-mediated interaction with the Arp2/3 complex. Nat Cell Biol. PMID 17721515
- Bartoli M et al. . PMID 10961983
- Wu G et al. (2006) Involvement of COX-2 in VEGF-induced angiogenesis via P38 and JNK pathways in vascular endothelial cells. Cardiovasc Res. PMID 16336951
- Eriksson A et al. (2002) Placenta growth factor-1 antagonizes VEGF-induced angiogenesis and tumor growth by the formation of functionally inactive PlGF-1/VEGF heterodimers. Cancer Cell. PMID 12086892
- Kusaba T et al. (2010) Klotho is associated with VEGF receptor-2 and the transient receptor potential canonical-1 Ca2+ channel to maintain endothelial integrity. Proc Natl Acad Sci U S A. PMID 20966350
- Abid MR et al. (2004) Vascular endothelial growth factor activates PI3K/Akt/forkhead signaling in endothelial cells. Arterioscler Thromb Vasc Biol. PMID 14656735
- Meadows KN et al. (2001) Vascular endothelial growth factor induction of the angiogenic phenotype requires Ras activation. J Biol Chem. PMID 11682481
- Wiesmann C et al. (1997) Crystal structure at 1.7 A resolution of VEGF in complex with domain 2 of the Flt-1 receptor. Cell. PMID 9393862
- Zheng J et al. (1999) Activation of the mitogen-activated protein kinase cascade is necessary but not sufficient for basic fibroblast growth factor- and epidermal growth factor-stimulated expression of endothelial nitric oxide synthase in ovine fetoplacental artery endothelial cells. Endocrinology. PMID 10067868
- Mirzapoiazova T et al. (2006) Diverse effects of vascular endothelial growth factor on human pulmonary endothelial barrier and migration. Am J Physiol Lung Cell Mol Physiol. PMID 16679383
- Levine YC et al. (2007) Agonist-modulated regulation of AMP-activated protein kinase (AMPK) in endothelial cells. Evidence for an AMPK -> Rac1 -> Akt -> endothelial nitric-oxide synthase pathway. J Biol Chem. PMID 17519230
- Pang X et al. (2010) Methyl 2-cyano-3,11-dioxo-18-olean-1,12-dien-30-oate (CDODA-Me), a derivative of glycyrrhetinic acid, functions as a potent angiogenesis inhibitor. J Pharmacol Exp Ther. PMID 20631299
- Benedito R et al. (2009) The notch ligands Dll4 and Jagged1 have opposing effects on angiogenesis. Cell. PMID 19524514
- Haddad P et al. (2011) Nox2-derived reactive oxygen species contribute to hypercholesterolemia-induced inhibition of neovascularization: effects on endothelial progenitor cells and mature endothelial cells. Atherosclerosis. PMID 21524749
- Cébe Suarez S et al. (2006) A VEGF-A splice variant defective for heparan sulfate and neuropilin-1 binding shows attenuated signaling through VEGFR-2. Cell Mol Life Sci. PMID 16909199
- Youn JY et al. (2009) An ezrin/calpain/PI3K/AMPK/eNOSs1179 signaling cascade mediating VEGF-dependent endothelial nitric oxide production. Circ Res. PMID 19038867
- Zhuang G et al. (2013) Phosphoproteomic analysis implicates the mTORC2-FoxO1 axis in VEGF signaling and feedback activation of receptor tyrosine kinases. Sci Signal. PMID 23592840
- Ren XR et al. (2001) Regulation of CDC42 GTPase by proline-rich tyrosine kinase 2 interacting with PSGAP, a novel pleckstrin homology and Src homology 3 domain containing rhoGAP protein. J Cell Biol. PMID 11238453
- Wang F et al. (2011) RACK1 regulates VEGF/Flt1-mediated cell migration via activation of a PI3K/Akt pathway. J Biol Chem. PMID 21212275
- Hao T et al. . PMID 23732519
- Morbidelli L et al. (1996) Nitric oxide mediates mitogenic effect of VEGF on coronary venular endothelium. Am J Physiol. PMID 8769777
- Karali E et al. (2014) VEGF Signals through ATF6 and PERK to promote endothelial cell survival and angiogenesis in the absence of ER stress. Mol Cell. PMID 24746698
- Chabot C et al. (2009) New role for the protein tyrosine phosphatase DEP-1 in Akt activation and endothelial cell survival. Mol Cell Biol. PMID 18936167
- Ziche M et al. (1997) Nitric oxide synthase lies downstream from vascular endothelial growth factor-induced but not basic fibroblast growth factor-induced angiogenesis. J Clin Invest. PMID 9169492
- Gengrinovitch S et al. (1999) Glypican-1 is a VEGF165 binding proteoglycan that acts as an extracellular chaperone for VEGF165. J Biol Chem. PMID 10196157
- . PMID 23805312
- Zaichuk TA et al. (2004) Nuclear factor of activated T cells balances angiogenesis activation and inhibition. J Exp Med. PMID 15184502
- . PMID 28278510
- Long X et al. (2005) Rheb binds and regulates the mTOR kinase. Curr Biol. PMID 15854902
- Thuringer D (2004) The vascular endothelial growth factor-induced disruption of gap junctions is relayed by an autocrine communication via ATP release in coronary capillary endothelium. Ann N Y Acad Sci. PMID 15659776
- Andrikopoulos P et al. (2011) Ca2+ influx through reverse mode Na+/Ca2+ exchange is critical for vascular endothelial growth factor-mediated extracellular signal-regulated kinase (ERK) 1/2 activation and angiogenic functions of human endothelial cells. J Biol Chem. PMID 21873429
- Mayo LD et al. (2001) Vascular endothelial cell growth factor activates CRE-binding protein by signaling through the KDR receptor tyrosine kinase. J Biol Chem. PMID 11335727
- Salameh A et al. (2010) Growth factor stimulation induces cell survival by c-Jun. ATF2-dependent activation of Bcl-XL. J Biol Chem. PMID 20507983
- Gourlaouen M et al. (2013) Essential role for endocytosis in the growth factor-stimulated activation of ERK1/2 in endothelial cells. J Biol Chem. PMID 23341459
- Inoki K et al. (2003) TSC2 mediates cellular energy response to control cell growth and survival. Cell. PMID 14651849
- Sjöqvist M et al. (2014) PKCζ regulates Notch receptor routing and activity in a Notch signaling-dependent manner. Cell Res. PMID 24662486
- Hartsough EJ et al. . PMID 24300896
- García-Cardeña G et al. (1998) Dynamic activation of endothelial nitric oxide synthase by Hsp90. Nature. PMID 9580552
- Kaur S et al. (2011) RhoJ/TCL regulates endothelial motility and tube formation and modulates actomyosin contractility and focal adhesion numbers. Arterioscler Thromb Vasc Biol. PMID 21148427
- Oshikawa J et al. (2010) Extracellular SOD-derived H2O2 promotes VEGF signaling in caveolae/lipid rafts and post-ischemic angiogenesis in mice. PLoS One. PMID 20422004
- Evans IM et al. (2008) Vascular endothelial growth factor induces heat shock protein (HSP) 27 serine 82 phosphorylation and endothelial tubulogenesis via protein kinase D and independent of p38 kinase. Cell Signal. PMID 18440775
- . PMID 28536097
- Lampugnani MG et al. (2006) Vascular endothelial cadherin controls VEGFR-2 internalization and signaling from intracellular compartments. J Cell Biol. PMID 16893970
- Caliceti C et al. . PMID 24689035
- Prager GW et al. (2004) Vascular endothelial growth factor receptor-2-induced initial endothelial cell migration depends on the presence of the urokinase receptor. Circ Res. PMID 15131009
- . PMID 21245381
- Leszczynska K et al. (2011) The role of RhoJ in endothelial cell biology and angiogenesis. Biochem Soc Trans. PMID 22103495
- Stoletov KV et al. . PMID 12154000
- Koika V et al. (2010) PKG-I inhibition attenuates vascular endothelial growth factor-stimulated angiogenesis. Vascul Pharmacol. PMID 20813203
- Bodnar RJ et al. (2006) IP-10 blocks vascular endothelial growth factor-induced endothelial cell motility and tube formation via inhibition of calpain. Circ Res. PMID 16484616
- Dudley AC et al. . PMID 15918795
- Yoshizuka N et al. (2012) A novel function of p38-regulated/activated kinase in endothelial cell migration and tumor angiogenesis. Mol Cell Biol. PMID 22124154
- Schweighofer B et al. (2009) The VEGF-induced transcriptional response comprises gene clusters at the crossroad of angiogenesis and inflammation. Thromb Haemost. PMID 19718476
- Kim SF et al. . PMID 16373578
- Ha CH et al. (2008) VEGF stimulates HDAC7 phosphorylation and cytoplasmic accumulation modulating matrix metalloproteinase expression and angiogenesis. Arterioscler Thromb Vasc Biol. PMID 18617643
- Abu-Ghazaleh R et al. (2001) Src mediates stimulation by vascular endothelial growth factor of the phosphorylation of focal adhesion kinase at tyrosine 861, and migration and anti-apoptosis in endothelial cells. Biochem J. PMID 11696015
- Wang Y et al. (2010) Ephrin-B2 controls VEGF-induced angiogenesis and lymphangiogenesis. Nature. PMID 20445537
- Zhou Y et al. . PMID 23401740
- Herzog B et al. (2011) VEGF binding to NRP1 is essential for VEGF stimulation of endothelial cell migration, complex formation between NRP1 and VEGFR2, and signaling via FAK Tyr407 phosphorylation. Mol Biol Cell. PMID 21653826
- Sacco F et al. . PMID 19494114
- Stoletov KV et al. . PMID 11278553
- Holmes K et al. . PMID 17658244
- Blanes MG et al. (2007) Phosphorylation of tyrosine 801 of vascular endothelial growth factor receptor-2 is necessary for Akt-dependent endothelial nitric-oxide synthase activation and nitric oxide release from endothelial cells. J Biol Chem. PMID 17303569
- . PMID 28007913
- Harhaj NS et al. (2006) VEGF activation of protein kinase C stimulates occludin phosphorylation and contributes to endothelial permeability. Invest Ophthalmol Vis Sci. PMID 17065532
- Del Valle-Pérez B et al. (2010) Filamin B plays a key role in vascular endothelial growth factor-induced endothelial cell motility through its interaction with Rac-1 and Vav-2. J Biol Chem. PMID 20110358